EMBL GEMs Actinomyces suimastitidis DSM 15538: Cofactor and Prosthetic Group Biosynthesis
Organism: Actinomyces suimastitidis DSM 15538
57 reactions and 50 genes.
The model file names no subsystems; reactions are grouped by the subsystem or pathway that their identifiers have in BiGG, VMH, KEGG or MetaCyc, so a group may be only a fragment of its pathway.

- 4-amino-4-deoxychorismate -> 4-Aminobenzoate + H+ + Pyruvate in the cytosol. 4-aminobenzoate synthase (EC 4.1.3.38), encoded by WP_026461151.1.
- 4-Aminobenzoate + 6-hydroxymethyl-dihydropterin pyrophosphate -> Dihydropteroate + Diphosphate in the cytosol. Dihydropteroate synthase (EC 2.5.1.15), encoded by WP_026460625.1.
- ATP + Dihydropteroate + L-Glutamate -> ADP + 7,8-Dihydrofolate + H+ + Phosphate in the cytosol. Dihydrofolate synthase (EC 6.3.2.17), encoded by WP_026460119.1.
- 7,8-Dihydrofolate + H+ + NADPH <-> NADP+ + 5,6,7,8-Tetrahydrofolate in the cytosol. Dihydrofolate reductase (EC 1.5.1.3), encoded by WP_034285482.1.
- Glyceraldehyde 3-phosphate + H+ + Pyruvate -> CO2 + 1-deoxy-D-xylulose 5-phosphate in the cytosol. 1-deoxy-D-xylulose 5-phosphate synthase (EC 2.2.1.7), encoded by WP_026461028.1.
- 1-deoxy-D-xylulose 5-phosphate + H+ + NADPH -> 2-C-methyl-D-erythritol 4-phosphate + NADP+ in the cytosol. 1-deoxy-D-xylulose reductoisomerase (EC 1.1.1.267), encoded by WP_026460148.1.
- 2-C-methyl-D-erythritol 4-phosphate + CTP + H+ -> 4-(cytidine 5'-diphospho)-2-C-methyl-D-erythritol + Diphosphate in the cytosol. 2-C-methyl-D-erythritol 4-phosphate cytidylyltransferase (EC 2.7.7.60), encoded by WP_026459878.1.
- 4-(cytidine 5'-diphospho)-2-C-methyl-D-erythritol + ATP -> 2-phospho-4-(cytidine 5'-diphospho)-2-C-methyl-D-erythritol + ADP + H+ in the cytosol. 4-(cytidine 5'-diphospho)-2-C-methyl-D-erythritol kinase (EC 2.7.1.148), encoded by WP_026460307.1.
- 2-phospho-4-(cytidine 5'-diphospho)-2-C-methyl-D-erythritol -> 2-C-methyl-D-erythritol 2,4-cyclodiphosphate + CMP in the cytosol. 2-C-methyl-D-erythritol 2,4-cyclodiphosphate synthase (EC 4.6.1.12), encoded by WP_084402932.1.
- 2-C-methyl-D-erythritol 2,4-cyclodiphosphate + NADH -> 1-hydroxy-2-methyl-2-(E)-butenyl 4-diphosphate + H2O + NAD+ in the cytosol. 2C-methyl-D-erythritol 2,4 cyclodiphosphate dehydratase, encoded by WP_051259248.1.
- H+ + 1-hydroxy-2-methyl-2-(E)-butenyl 4-diphosphate + NADH -> Dimethylallyl diphosphate + H2O + NAD+ in the cytosol. 1-hydroxy-2-methyl-2-(E)-butenyl 4-diphosphate reductase (dmpp) (EC 1.17.1.2), encoded by WP_026460434.1 or WP_026461139.1.
- Dimethylallyl diphosphate + Isopentenyl diphosphate -> Geranyl diphosphate + Diphosphate in the cytosol. Dimethylallyltranstransferase (EC 2.5.1.1), encoded by WP_026459981.1 or WP_026461008.1.
- Geranyl diphosphate + Isopentenyl diphosphate -> Farnesyl diphosphate + Diphosphate in the cytosol. Geranyltranstransferase (EC 2.5.1.10), encoded by WP_026459981.1 or WP_026460431.1 or WP_026461008.1.
- Farnesyl diphosphate + 5 Isopentenyl diphosphate -> All-trans-Octaprenyl diphosphate + 5 Diphosphate in the cytosol. Octaprenyl pyrophosphate synthase (EC 2.5.1.90), encoded by WP_026459981.1 or WP_026461008.1.
- 1,4-Dihydroxy-2-naphthoate + All-trans-Octaprenyl diphosphate -> 2-Demethylmenaquinone 8 + CO2 + H+ + Diphosphate in the cytosol. 1,4-dihydroxy-2-naphthoate octaprenyltransferase, encoded by WP_051259201.1.
- H+ + 1-hydroxy-2-methyl-2-(E)-butenyl 4-diphosphate + NADH -> H2O + Isopentenyl diphosphate + NAD+ in the cytosol. 1-hydroxy-2-methyl-2-(E)-butenyl 4-diphosphate reductase (ipdp) (EC 1.17.1.2), encoded by WP_026460434.1 or WP_026461139.1.
- L-Aspartate + H+ -> Beta-Alanine + CO2 in the cytosol. Aspartate 1-decarboxylase (EC 4.1.1.15), encoded by WP_026459928.1.
- Beta-Alanine + ATP + (R)-Pantoate -> AMP + H+ + (R)-Pantothenate + Diphosphate in the cytosol. Pantothenate synthase (EC 6.3.2.1), encoded by WP_026459927.1 or WP_084403227.1.
- ATP + (R)-Pantothenate -> D-4'-Phosphopantothenate + ADP + H+ in the cytosol. Pantothenate kinase (EC 2.7.1.33), encoded by WP_026460492.1.
- D-4'-Phosphopantothenate + CTP + L-Cysteine -> N-((R)-4-Phosphopantothenoyl)-L-cysteine + CMP + H+ + Diphosphate in the cytosol. Phosphopantothenate-cysteine ligase (EC 6.3.2.5), encoded by WP_026461077.1.
- N-((R)-4-Phosphopantothenoyl)-L-cysteine + H+ -> CO2 + Pantetheine 4'-phosphate in the cytosol. Phosphopantothenoylcysteine decarboxylase (EC 4.1.1.36), encoded by WP_026461077.1.
- ATP + H+ + Pantetheine 4'-phosphate -> Dephospho-CoA + Diphosphate in the cytosol. Pantetheine-phosphate adenylyltransferase (EC 2.7.7.3), encoded by WP_026460898.1.
- ATP + Dephospho-CoA -> ADP + CoA + H+ in the cytosol. Dephospho-CoA kinase (EC 2.7.1.24), encoded by WP_026461138.1.
- D-Erythrose 4-phosphate + H2O + NAD+ <-> 4-Phospho-D-erythronate + 2 H+ + NADH in the cytosol. Erythrose 4-phosphate dehydrogenase (EC 1.2.1.72), encoded by WP_026461122.1.
- 4-Phospho-D-erythronate + NAD+ <-> H+ + NADH + 2-Oxo-3-hydroxy-4-phosphobutanoate in the cytosol. Erythronate 4-phosphate (4per) dehydrogenase (EC 1.1.1.290), no gene assigned.
- L-Glutamate + 2-Oxo-3-hydroxy-4-phosphobutanoate <-> 2-Oxoglutarate + O-Phospho-4-hydroxy-L-threonine in the cytosol. O-Phospho-4-hydroxy-L-threonine:2-oxoglutarate aminotransferase (EC 2.6.1.52), encoded by WP_026459944.1.
- 2-Oxoglutarate + H+ + Thiamine diphosphate -> CO2 + Succinate semialdehyde-thiamin diphosphate anion in the cytosol. 2-oxoglutarate decarboxylase (EC 4.1.1.71), encoded by WP_084402956.1.
- Isochorismate + Succinate semialdehyde-thiamin diphosphate anion -> 2-Succinyl-6-hydroxy-2,4-cyclohexadiene-1-carboxylate + Pyruvate + Thiamine diphosphate in the cytosol. 2-succinyl-6-hydroxy-2,4-cyclohexadiene 1-carboxylate synthase, encoded by WP_084402956.1.
- 2-Succinyl-6-hydroxy-2,4-cyclohexadiene-1-carboxylate -> H2O + O-Succinylbenzoate in the cytosol. O-succinylbenzoate-CoA synthase (EC 4.2.1.113), encoded by WP_084402986.1.
- ATP + CoA + O-Succinylbenzoate -> AMP + Diphosphate + O-Succinylbenzoyl-CoA in the cytosol. O-succinylbenzoate-CoA ligase (EC 6.2.1.26), encoded by WP_084402984.1.
- O-Succinylbenzoyl-CoA -> CoA + 1,4-Dihydroxy-2-naphthoate in the cytosol. Naphthoate synthase (EC 4.1.3.36), encoded by WP_026459953.1.
- Reduced glutathione + H2O -> Cys-Gly + L-Glutamate in the periplasm. Glutathione hydralase (periplasmic) (EC 3.4.19, 3.4.19.13), no gene assigned.
- GTP + H2O -> 2-Amino-4-hydroxy-6-(erythro-1,2,3-trihydroxypropyl)dihydropteridine triphosphate + Formate + H+ in the cytosol. GTP cyclohydrolase I (EC 3.5.4.16), encoded by WP_026460626.1.
- 2-Amino-4-hydroxy-6-(erythro-1,2,3-trihydroxypropyl)dihydropteridine triphosphate + H2O -> Dihydroneopterin monophosphate + H+ + Diphosphate in the cytosol. Dihydroneopterin triphosphate pyrophosphatase (EC 3.6.1.67), encoded by WP_026460338.1 or WP_051259497.1 or WP_084403180.1.
- Dihydroneopterin monophosphate + H2O -> Dihydroneopterin + Phosphate in the cytosol. Dihydroneopterin monophosphate dephosphorylase (EC 3.6.1.-), encoded by WP_026459730.1 or WP_026460338.1.
- Dihydroneopterin <-> 6-hydroxymethyl dihydropterin + Glycolaldehyde in the cytosol. Dihydroneopterin aldolase reversible (EC 4.1.2.25), encoded by WP_051259380.1.
- 6-hydroxymethyl dihydropterin + ATP -> 6-hydroxymethyl-dihydropterin pyrophosphate + AMP + H+ in the cytosol. 6-hydroxymethyl-dihydropterin pyrophosphokinase (EC 2.7.6.3), no gene assigned.
- ATP + GTP -> AMP + Guanosine 3'-diphosphate 5'-triphosphate + H+ in the cytosol. GTP diphosphokinase (EC 2.7.6.5), encoded by WP_026461091.1.
- Guanosine 3'-diphosphate 5'-triphosphate + H2O -> GTP + Diphosphate in the cytosol. Guanosine 3'-diphosphate 5'-triphosphate 3'-diphosphatase (EC 3.1.7.2), no gene assigned.
- Chorismate <-> Isochorismate in the cytosol. Isochorismate synthase (EC 5.4.4.2), encoded by WP_084402987.1.
- 3-Methyl-2-oxobutanoate + H2O + 5,10-Methylenetetrahydrofolate -> 2-Dehydropantoate + 5,6,7,8-Tetrahydrofolate in the cytosol. 3-methyl-2-oxobutanoate hydroxymethyltransferase (EC 2.1.2.11), encoded by WP_026460172.1.
- 2-Dehydropantoate + H+ + NADPH -> NADP+ + (R)-Pantoate in the cytosol. 2-dehydropantoate 2-reductase (EC 1.1.1.169), encoded by WP_026460696.1.
- H2O + NAD+ -> AMP + 2 H+ + NMN in the cytosol. NAD diphosphatase (EC 3.6.1.9), encoded by WP_051259323.1 or WP_051259365.1.
- ATP + H+ + NMN -> NAD+ + Diphosphate in the cytosol. Nicotinamide-nucleotide adenylyltransferase (EC 2.7.7.18), no gene assigned.
- ATP + NAD+ -> ADP + H+ + NADP+ in the cytosol. NAD kinase (EC 2.7.1.23), encoded by WP_026461193.1.
- H2O + Nicotinamide -> Nicotinate + Ammonium in the cytosol. Nicotinamidase (EC 3.5.1.19), encoded by WP_026460286.1.
- ATP + Riboflavin -> ADP + FMN + H+ in the cytosol. Riboflavin kinase (EC 2.7.1.26), encoded by WP_026460104.1.
- ATP + FMN + H+ -> FAD + Diphosphate in the cytosol. FMN adenylyltransferase (EC 2.7.7.2), encoded by WP_026460104.1.
- FMN + H+ + NADH -> Reduced FMN + NAD+ in the cytosol. FMN reductase (EC 1.5.1.42), encoded by WP_026459849.1 or WP_051259155.1 or WP_051259191.1.
- FMN + H+ + NADPH -> Reduced FMN + NADP+ in the cytosol. FMN reductase (EC 1.5.1.39), encoded by WP_026459849.1 or WP_051259191.1.
- ATP + N Ribosylnicotinamide C11H15N2O5 -> ADP + H+ + NMN in the cytosol. Ribosylnicotinamide kinase (EC 2.7.1.22), encoded by WP_026460754.1.
- ATP + Thiamin -> ADP + H+ + Thiamin monophosphate in the cytosol. Thiamine kinase (EC 2.7.1.89), no gene assigned.
- ATP + Thiamin monophosphate -> ADP + Thiamine diphosphate in the cytosol. Thiamine-phosphate kinase (EC 2.7.4.16), encoded by WP_026460894.1.
- H2O + Pyridoxamine 5'-phosphate -> Phosphate + Pyridoxamine in the cytosol. Hypothetical enyme (EC 3.1.3.74), encoded by WP_026459903.1.
- ATP + Pyridoxamine -> ADP + H+ + Pyridoxamine 5'-phosphate in the cytosol. Pyridoxamine kinase (EC 2.7.1.35), no gene assigned.
- H2O + Pyridoxine 5'-phosphate -> Phosphate + Pyridoxine in the cytosol. Pyridoxine 5-phosphate phosphatase (EC 3.1.3.74), encoded by WP_026459903.1.
- ATP + Pyridoxine -> ADP + H+ + Pyridoxine 5'-phosphate in the cytosol. Pyridoxine kinase (EC 2.7.1.35), no gene assigned.

Genes: WP_026461151.1, WP_026459928.1, WP_026460307.1, WP_034285482.1, WP_026460119.1, WP_051259201.1, WP_051259380.1, WP_026460625.1, WP_026459981.1, WP_026461008.1, WP_026460434.1, WP_026461139.1, WP_026459730.1, WP_026460338.1, WP_051259497.1, WP_084403180.1, WP_026461138.1, WP_026460696.1, WP_026460148.1, WP_026461028.1, WP_026461122.1, WP_026460104.1, WP_026459849.1, WP_051259155.1, WP_051259191.1, WP_026460431.1, WP_026460626.1, WP_026461091.1, WP_026459903.1, WP_084402987.1, WP_051259248.1, WP_084402932.1, WP_026459878.1, WP_026460172.1, WP_051259323.1, WP_051259365.1, WP_026461193.1, WP_026460286.1, WP_026459953.1, WP_026459944.1, WP_084402956.1, WP_026459927.1, WP_084403227.1, WP_026460492.1, WP_026461077.1, WP_026460898.1, WP_026460754.1, WP_084402984.1, WP_084402986.1, WP_026460894.1